Glycerol degradation via glycerol kinase pathway in Pseudomonas tructae

Class: Polyol metabolism. Proteins placed by automatic annotation (unreviewed entries).

Sub-pathway: sn-glycerol 3-phosphate from glycerol
Step 1 of 1: glycerol kinase (EC 2.7.1.30). Genes: glpK (EXN22_21605, A0A411MMZ7)
  glycerol + ATP = sn-glycerol 3-phosphate + ADP + H(+) [RHEA:21644]
